Pathway: Nitrogen metabolism - Panthera leo (lion)
KEGG pathway plez00910
Organism: Panthera leo (lion) (Eukaryotes > Animals > Mammals > Carnivora)
Projected from a reference pathway through KEGG orthologs, so not all of it need apply to this organism.
Class: Metabolism > Energy metabolism

Reactions:
  Ammonia => Carbamoyl phosphate. 2 ATP + Ammonia + CO2 + H2O <=> 2 ADP + Orthophosphate + Carbamoyl phosphate (R00149, EC 6.3.4.16). Catalysed by carbamoyl-phosphate synthase (ammonia): CPS1 (122226581).
  Ammonia => L-Glutamine. ATP + L-Glutamate + Ammonia <=> ADP + Orthophosphate + L-Glutamine (R00253, EC 6.3.1.2). Catalysed by glutamine synthetase: 122211249, GLUL (122211577).
  L-Glutamate <=> Ammonia. L-Glutamate + NAD+ + H2O <=> 2-Oxoglutarate + Ammonia + NADH + H+ (R00243, EC 1.4.1.3). Catalysed by glutamate dehydrogenase (NAD(P)+): GLUD1 (122202012), 122203223.
  L-Glutamate <=> Ammonia. L-Glutamate + NADP+ + H2O <=> 2-Oxoglutarate + Ammonia + NADPH + H+ (R00248, EC 1.4.1.3). Catalysed by glutamate dehydrogenase (NAD(P)+): GLUD1, 122203223.
  CO2 => HCO3-. HCO3- + H+ <=> CO2 + H2O (R10092, EC 4.2.1.1). Catalysed by carbonic anhydrase: 122203601, CA9 (122205427), CA7 (122208478), CA5A (122208657), CA13 (122210573), CA8 (122210653), CA3 (122210900), CA1 (122210901), CA12 (122221943), CA6 (122227376), CA14 (122228658); carbonic anhydrase 2: 122210635; carbonic anhydrase 4: CA4 (122206362).
